One subsystem of Flavobacterium_frigidarium_A3_bc50__testmultiplegenomes.RAST.fbamodel (TheMEMOLab/SalmonMicrobialGenomeAtlas_SMGA), a genome-scale metabolic model of Flavobacterium frigidarium: 3 reactions and 4 genes.
The model file names no subsystems; reactions are grouped by the subsystem or pathway that their identifiers have in BiGG, VMH, KEGG or MetaCyc, so a group may be only a fragment of its pathway.

reaction | equation | compartment | EC | gene rule | PMID
ATP:glycerol 3-phosphotransferase | ATP + Glycerol → ADP + H+ + Glycerol-3-phosphate | cytosol_0 | 2.7.1.30 | Flavobacterium_frigidarium_A3_bc50__testmultiplegenomes.RAST.CDS.2867 | -
Glycerol:NAD+ oxidoreductase | NAD + Glycerol ⇌ NADH + H+ + D-Glyceraldehyde | cytosol_0 | 1.1.1.-, 1.1.1.1, 1.1.1.21 | Flavobacterium_frigidarium_A3_bc50__testmultiplegenomes.RAST.CDS.585 | -
D-Glyceraldehyde:NAD+ oxidoreductase | H2O + NAD + D-Glyceraldehyde → NADH + 2 H+ + Glycerate | cytosol_0 | 1.2.1.3 | Flavobacterium_frigidarium_A3_bc50__testmultiplegenomes.RAST.CDS.1301 or Flavobacterium_frigidarium_A3_bc50__testmultiplegenomes.RAST.CDS.3225 | -

Genes: Flavobacterium_frigidarium_A3_bc50__testmultiplegenomes.RAST.CDS.2867, Flavobacterium_frigidarium_A3_bc50__testmultiplegenomes.RAST.CDS.585, Flavobacterium_frigidarium_A3_bc50__testmultiplegenomes.RAST.CDS.1301, Flavobacterium_frigidarium_A3_bc50__testmultiplegenomes.RAST.CDS.3225

Subsystem: Glycerolipid metabolism